A KEGG organism pathway
Organism: Terricaulis silvestris (Prokaryotes > Bacteria > Alphaproteobacteria > Terricaulis)
Genes are placed on KEGG's reference pathway by orthology. The organism may not use every step.

Reaction sequence 1 (genes listed for only part of it)
1. Hydroxyproline <=> cis-4-Hydroxy-D-proline (R03296, EC 5.1.1.8). Catalysed by 4-hydroxyproline epimerase: DSM104635_00274.
2. cis-4-Hydroxy-D-proline => 1-Pyrroline-4-hydroxy-2-carboxylate. cis-4-Hydroxy-D-proline + Acceptor <=> 1-Pyrroline-4-hydroxy-2-carboxylate + Reduced acceptor (R11428, EC 1.5.99.-). Catalysed by D-hydroxyproline dehydrogenase subunit beta: thiO (DSM104635_03477).
3. 1-Pyrroline-4-hydroxy-2-carboxylate => 2,5-Dioxopentanoate. 1-Pyrroline-4-hydroxy-2-carboxylate + H2O <=> 2,5-Dioxopentanoate + Ammonia (R02280, EC 3.5.4.22). Catalysed by 1-pyrroline-4-hydroxy-2-carboxylate deaminase: dapA_1 (DSM104635_00273).
4. 2,5-Dioxopentanoate => 2-Oxoglutarate. Reaction R00264. No gene is listed for this step.

Further reactions
- cis-4-Hydroxy-D-proline => 1-Pyrroline-4-hydroxy-2-carboxylate. cis-4-Hydroxy-D-proline + Oxygen <=> 1-Pyrroline-4-hydroxy-2-carboxylate + Hydrogen peroxide (R04221, EC 1.4.3.3). Catalysed by D-amino-acid oxidase: DSM104635_01202.
- D-Ornithine => 5-Amino-2-oxopentanoic acid. D-Ornithine + H2O + Oxygen <=> 5-Amino-2-oxopentanoic acid + Ammonia + Hydrogen peroxide (R02457, EC 1.4.3.3). Catalysed by D-amino-acid oxidase: DSM104635_01202.
- D-Ornithine <=> 5-Amino-2-oxopentanoic acid. D-Ornithine + 2-Oxo acid <=> 5-Amino-2-oxopentanoic acid + D-Amino acid (R02459, EC 2.6.1.21). Catalysed by D-alanine transaminase: dat (DSM104635_01987).
- D-Arginine => 5-Guanidino-2-oxopentanoate. D-Arginine + H2O + Oxygen <=> 5-Guanidino-2-oxopentanoate + Ammonia + Hydrogen peroxide (R02923, EC 1.4.3.3). Catalysed by D-amino-acid oxidase: DSM104635_01202.
- D-Arginine <=> 5-Guanidino-2-oxopentanoate. D-Arginine + 2-Oxo acid <=> 5-Guanidino-2-oxopentanoate + D-Amino acid (R02924, EC 2.6.1.21). Catalysed by D-alanine transaminase: dat.
- L-Alanine <=> D-Alanine (R00401, EC 5.1.1.1). Catalysed by alanine racemase: alr (DSM104635_02334).
- D-Alanine <=> Pyruvate. D-Alanine + 2-Oxoglutarate <=> Pyruvate + D-Glutamate (R01148, EC 2.6.1.21). Catalysed by D-alanine transaminase: dat.
- D-Alanine => D-Alanyl-D-alanine. ATP + 2 D-Alanine <=> ADP + Orthophosphate + D-Alanyl-D-alanine (R01150, EC 6.3.2.4). Catalysed by D-alanine-D-alanine ligase: vanB (DSM104635_02018), ddlB (DSM104635_02811).
- D-Alanine <=> Pyruvate. D-Amino acid + Pyruvate <=> 2-Oxo acid + D-Alanine (R01344, EC 2.6.1.21). Catalysed by D-alanine transaminase: dat.
- L-Aspartate <=> D-Aspartate (R00491, EC 5.1.1.13). Catalysed by aspartate racemase: DSM104635_01218.
- D-Glutamine => D-Glutamate. D-Glutamine + H2O <=> D-Glutamate + Ammonia (R01579, EC 3.5.1.2). Catalysed by phosphoribosylformylglycinamidine synthase subunit PurQ / glutaminase: purQ (DSM104635_01528).
- D-Glutamate => UDP-N-acetylmuramoyl-L-alanyl-D-glutamate. ATP + UDP-N-acetylmuramoyl-L-alanine + D-Glutamate <=> ADP + Orthophosphate + UDP-N-acetylmuramoyl-L-alanyl-D-glutamate (R02783, EC 6.3.2.9). Catalysed by UDP-N-acetylmuramoylalanine--D-glutamate ligase: murD (DSM104635_02829).
- L-Glutamate <=> D-Glutamate (R00260, EC 5.1.1.3). Catalysed by glutamate racemase: murI (DSM104635_03585).
- D-Phenylalanine <=> Phenylpyruvate. D-Phenylalanine + 2-Oxoglutarate <=> Phenylpyruvate + D-Glutamate (R01582, EC 2.6.1.21). Catalysed by D-alanine transaminase: dat.
- D-Proline => 1-Pyrroline-2-carboxylate. D-Proline + Oxygen <=> 1-Pyrroline-2-carboxylate + Hydrogen peroxide (R02894, EC 1.4.3.3). Catalysed by D-amino-acid oxidase: DSM104635_01202.
- LL-2,6-Diaminoheptanedioate <=> meso-2,6-Diaminoheptanedioate (R02735, EC 5.1.1.7). Catalysed by diaminopimelate epimerase: dapF (DSM104635_02198).
- meso-2,6-Diaminoheptanedioate => L-Lysine. meso-2,6-Diaminoheptanedioate <=> L-Lysine + CO2 (R00451, EC 4.1.1.20). Catalysed by diaminopimelate decarboxylase: lysA (DSM104635_02899).
- D-Lysine => 6-Amino-2-oxohexanoate. D-Lysine + 2-Oxo acid <=> 6-Amino-2-oxohexanoate + D-Amino acid (R02851, EC 2.6.1.21). Catalysed by D-alanine transaminase: dat.

Compounds on the reference map, across all species
Pyruvate; L-Glutamate; 2-Oxoglutarate; Oxaloacetate; Glycine; L-Alanine; L-Lysine; L-Aspartate; L-Arginine; L-Glutamine; L-Serine; L-Methionine; L-Ornithine; L-Phenylalanine; Acetaldehyde; L-Cysteine; D-Alanine; Putrescine; L-Histidine; L-Proline; Phenylpyruvate; L-Threonine; D-Glutamate; D-Aspartate; 5-Aminopentanoate; 2,5-Dioxopentanoate; D-Ornithine; N-Acetyl-L-glutamate; LL-2,6-Diaminoheptanedioate; meso-2,6-Diaminoheptanedioate; UDP-N-acetylmuramoyl-L-alanyl-D-glutamate; D-Lysine; D-Serine; D-Proline; D-Arginine; D-Cysteine; D-Glutamine; D-Threonine; D-Methionine; D-Alanyl-D-alanine; 5-Amino-2-oxopentanoic acid; Hydroxyproline; 4-Methylthio-2-oxobutanoic acid; Bacitracin; Cadaverine; D-Lombricine; 5-Oxo-D-proline; D-Phenylalanine; N-Phospho-D-lombricine; 6-Amino-2-oxohexanoate; 2-Amino-4-oxopentanoic acid; cis-4-Hydroxy-D-proline; 1-Pyrroline-2-carboxylate; 5-Guanidino-2-oxopentanoate; 5-D-Glutamyl-D-glutamyl-peptide; (2R,4S)-2,4-Diaminopentanoate; O-D-Alanyl-poly(ribitol phosphate); 1-Pyrroline-4-hydroxy-2-carboxylate; D-Alanyl-alanyl-poly(glycerolphosphate); (2R,5S)-2,5-Diaminohexanoate; N-Acetyl-D-phenylalanine; 2-Amino-5-oxohexanoate; Linatine; 2-Oxo-4-hydroxy-5-aminovalerate; Pyrrole-2-carboxylate; D-Histidine; Staphylopine; (2S)-2-Amino-4-{[(1R)-1-carboxy-2-(1H-imidazol-4-yl)ethyl]amino}butanoate; N-Acetyl-D-glutamate

The pathway described above: D-Amino acid metabolism - Terricaulis silvestris
KEGG pathway tsv00470
Class: Metabolism > Metabolism of other amino acids

Related pathways
- Glycolysis / Gluconeogenesis; Citrate cycle (TCA cycle); Alanine, aspartate and glutamate metabolism; Glycine, serine and threonine metabolism; Cysteine and methionine metabolism; Lysine biosynthesis; Lysine degradation; Arginine and proline metabolism; Histidine metabolism; Phenylalanine metabolism; Peptidoglycan biosynthesis; Pyruvate metabolism
